minor CHO metabolism > others;PS
Chlamydomonas reinhardtii, MapMan bin assignment (MapMan 3, JGI v5.5)

Parent bin: minor CHO metabolism
Child terms with annotated genes: minor CHO metabolism > others;PS > lightreaction (1)

minor CHO metabolism > others;PS > lightreaction (1):
CHLRE_17g701450v5
